A KEGG organism pathway
Organism: Bombus impatiens (common eastern bumble bee) (Eukaryotes > Animals > Insects > Hymenoptera)
Genes are placed on KEGG's reference pathway by orthology. The organism may not use every step.

Genes
112212385: 5S ribosomal RNA [K01981]
112213233: 5S ribosomal RNA [K01981]
112213234: 5S ribosomal RNA [K01981]
112213235: 5S ribosomal RNA [K01981]
112213236: 5S ribosomal RNA [K01981]
112213343: 5S ribosomal RNA [K01981]
112213502: 5S ribosomal RNA [K01981]
112213503: 5S ribosomal RNA [K01981]
112213659: 5S ribosomal RNA [K01981]
112213865: 5S ribosomal RNA [K01981]
112213890: 5S ribosomal RNA [K01981]
112213891: 5S ribosomal RNA [K01981]
112213892: 5S ribosomal RNA [K01981]
112214004: 5S ribosomal RNA [K01981]
112214084: 5S ribosomal RNA [K01981]
sta (100748266): 40S ribosomal protein SA [K02998]
100746312: 40S ribosomal protein S2 [K02981]
RpS2 (100746417): 40S ribosomal protein S2 isoform X2 [K02981]
RpS3 (100744474): 40S ribosomal protein S3 [K02985]
RpS3A (100742921): 40S ribosomal protein S3a [K02984]
RpS4 (100745213): 40S ribosomal protein S4 isoform X2 [K02987]
RpS5a (100741947): 40S ribosomal protein S5 [K02989]
100741660: 40S ribosomal protein S6 [K02991]
RpS6 (100750031): 40S ribosomal protein S6 [K02991]
RpS7 (100740702): 40S ribosomal protein S7 [K02993]
RpS8 (100747874): 40S ribosomal protein S8 [K02995]
RpS9 (100740914): 40S ribosomal protein S9 [K02997]
100744017: 40S ribosomal protein S10 [K02947]
RpS11 (100740993): 40S ribosomal protein S11 [K02949]
RpS12 (100749802): 40S ribosomal protein S12 [K02951]
RpS13 (100749638): 40S ribosomal protein S13 [K02953]
Rps14 (100746867): 40S ribosomal protein S14a [K02955]
RpS15 (100744727): 40S ribosomal protein S15 [K02958]
100745305: 40S ribosomal protein S15Aa [K02957]
RpS16 (100742828): 40S ribosomal protein S16 [K02960]
RpS17 (100745087): 40S ribosomal protein S17 [K02962]
RpS18 (100740153): 40S ribosomal protein S18 [K02964]
100749403: 40S ribosomal protein S19 [K02966]
RpS20 (100746145): 40S ribosomal protein S20 [K02969]
RpS21 (100749799): 40S ribosomal protein S21 [K02971]
100748592: 40S ribosomal protein S23 [K02973]
RpS23 (100749549): 40S ribosomal protein S23 [K02973]
RpS24 (100743084): 40S ribosomal protein S24 [K02974]
RpS25 (100747693): 40S ribosomal protein S25 [K02975]
RpS26 (100745863): 40S ribosomal protein S26 [K02976]
RpS27 (100746384): 40S ribosomal protein S27 [K02978]
RpS27A (100741641): ubiquitin-40S ribosomal protein S27a [K02977]
112211990: ubiquitin [K02977]
100749377: 40S ribosomal protein S28 [K02979]
100749496: 40S ribosomal protein S28 [K02979]
112211974: 40S ribosomal protein S28-like [K02979]
100744785: 40S ribosomal protein S29 isoform X2 [K02980]
RpS29 (100749494): 40S ribosomal protein S29 [K02980]
RpS30 (100745189): uncharacterized protein LOC100745189 [K02983]
Rack1 (100742045): guanine nucleotide-binding protein subunit beta-like protein [K14753]
mRpS2 (100744925): 28S ribosomal protein S2, mitochondrial [K02967]
mRpS5 (100745133): putative 28S ribosomal protein S5, mitochondrial [K02988]
mRpS6 (100748371): probable 28S ribosomal protein S6, mitochondrial [K02990]
mRpS7 (100749144): 28S ribosomal protein S7, mitochondrial [K02992]
mRpS10 (100748321): 28S ribosomal protein S10, mitochondrial [K02946]
mRpS11 (100746262): uncharacterized protein LOC100746262 [K02948]
tko (100740230): 40S ribosomal protein S12, mitochondrial [K02950]
mRpS14 (100749018): 28S ribosomal protein S14, mitochondrial [K02954]
bonsai (100742754): 28S ribosomal protein S15, mitochondrial [K02956]
mRpS16 (100749332): probable 28S ribosomal protein S16, mitochondrial [K02959]
mRpS17 (100746616): 28S ribosomal protein S17, mitochondrial [K02961]
mRpS18A (100742019): 39S ribosomal protein S18a, mitochondrial [K02963]
mRpS18C (100746399): 28S ribosomal protein S18c, mitochondrial [K02963]
mRpS21 (100747624): 28S ribosomal protein S21, mitochondrial [K02970]
mRpS18B (105680689): 28S ribosomal protein S18b, mitochondrial [K16174]
mRpS22 (100747921): 28S ribosomal protein S22, mitochondrial isoform X1 [K17401]
mRpS23 (100744230): probable 28S ribosomal protein S23, mitochondrial [K17402]
mRpS24 (100747678): 28S ribosomal protein S24, mitochondrial isoform X1 [K17403]
mRpS25 (100748929): probable 28S ribosomal protein S25, mitochondrial [K17404]
mRpS26 (100745341): probable 28S ribosomal protein S26, mitochondrial isoform X1 [K17405]
100743759: 28S ribosomal protein S27, mitochondrial [K17406]
mRpS28 (100740957): 28S ribosomal protein S28, mitochondrial [K17407]
mRpS29 (100745074): 28S ribosomal protein S29, mitochondrial [K17408]
mRpS30 (100749249): 39S ribosomal protein S30, mitochondrial [K17409]
mRpS31 (100747089): eukaryotic translation initiation factor 5B [K17410]
mRpS33 (100750168): 28S ribosomal protein S33, mitochondrial [K17411]
mRpS34 (100747148): uncharacterized protein LOC100747148 [K17412]
mRpS35 (100741039): 28S ribosomal protein S35, mitochondrial [K17413]
100741029: 28S ribosomal protein S36, mitochondrial [K17414]
RpL3 (100743571): 60S ribosomal protein L3 [K02925]
RpL4 (100743557): 60S ribosomal protein L4 [K02930]
RpL5 (100749041): 60S ribosomal protein L5 [K02932]
RpL6 (105680904): 60S ribosomal protein L6 [K02934]
RpL7 (100745176): 60S ribosomal protein L7 [K02937]
RpL7A (100740452): 60S ribosomal protein L7a [K02936]
RpL8 (100743342): 60S ribosomal protein L8 [K02938]
RpL9 (100741677): 60S ribosomal protein L9 isoform X2 [K02940]
RpL10 (100742548): 60S ribosomal protein L10 [K02866]
RpL10Ab (100743980): 60S ribosomal protein L10a isoform X1 [K02865]
100742785: 60S ribosomal protein L11-like [K02868]
100745600: LOW QUALITY PROTEIN: 60S ribosomal protein L11 [K02868]
RpL11 (100750038): 60S ribosomal protein L11 [K02868]
RpL12 (100742471): 60S ribosomal protein L12 [K02870]
RpL13 (100745563): 60S ribosomal protein L13 [K02873]
RpL13A (100747329): 60S ribosomal protein L13a [K02872]
RpL14 (100742009): 60S ribosomal protein L14 [K02875]
RpL15 (100745778): 60S ribosomal protein L15 [K02877]
RpL17 (100742171): 60S ribosomal protein L17 [K02880]
RpL18 (105681348): 60S ribosomal protein L18 [K02883]
RpL18A (100750163): 60S ribosomal protein L18a [K02882]
RpL19 (100741163): 60S ribosomal protein L19 [K02885]
RpL21 (100743945): 60S ribosomal protein L21 [K02889]
100747627: 60S ribosomal protein L22 [K02891]
RpL23 (100740481): 60S ribosomal protein L23 [K02894]
RpL23A (100747224): 60S ribosomal protein L23a [K02893]
RpL24-like (100742271): probable ribosome biogenesis protein RLP24 [K02896]
RpL24 (100744626): 60S ribosomal protein L24 [K02896]
RpL26 (100740251): 60S ribosomal protein L26 [K02898]
RpL27 (100749845): 60S ribosomal protein L27 [K02901]
RpL27A (100742791): 60S ribosomal protein L27a [K02900]
RpL28 (100740413): 60S ribosomal protein L28 [K02903]
RpL29 (100744213): 60S ribosomal protein L29 [K02905]
RpL30 (100741073): 60S ribosomal protein L30 [K02908]
RpL31 (100740424): 60S ribosomal protein L31 [K02910]
RpL32 (100745718): 60S ribosomal protein L32 [K02912]
100748070: 60S ribosomal protein L34 [K02915]
RpL35 (100744367): 60S ribosomal protein L35 [K02918]
RpL35A (100743170): 60S ribosomal protein L35a [K02917]
RpL36 (100740358): 60S ribosomal protein L36 [K02920]
RpL37a (100740742): 60S ribosomal protein L37 isoform X1 [K02922]
RpL37A (100746723): 60S ribosomal protein L37a [K02921]
RpL38 (100747840): 60S ribosomal protein L38 [K02923]
RpL39 (112213752): 60S ribosomal protein L39 [K02924]
RpL40 (100745002): ubiquitin-60S ribosomal protein L40 [K02927]
RpL36A (100741574): 60S ribosomal protein L44 isoform X2 [K02929]
RpLP0 (100743185): 60S acidic ribosomal protein P0 [K02941]
RpLP1 (100749857): 60S acidic ribosomal protein P1 [K02942]
RpLP2 (100746527): 60S acidic ribosomal protein P2 [K02943]
mRpL1 (100744842): uncharacterized protein LOC100744842 [K02863]
mRpL2 (100743575): 39S ribosomal protein L2, mitochondrial [K02886]
mRpL3 (100744105): 39S ribosomal protein L3, mitochondrial isoform X2 [K02906]
mRpL4 (100742973): 39S ribosomal protein L4, mitochondrial [K02926]
mRpL9 (100740596): 39S ribosomal protein L9, mitochondrial [K02939]
mRpL10 (100744440): 39S ribosomal protein L10, mitochondrial [K02864]
mRpL11 (100746709): 39S ribosomal protein L11, mitochondrial [K02867]
mRpL12 (100748429): 39S ribosomal protein L12, mitochondrial [K02935]
mRpL13 (100745841): 39S ribosomal protein L13, mitochondrial [K02871]
mRpL14 (100741074): 39S ribosomal protein L14, mitochondrial [K02874]
mRpL15 (100741927): 39S ribosomal protein L15, mitochondrial [K02876]
mRpL16 (100749220): 39S ribosomal protein L16, mitochondrial [K02878]
mRpL17 (100740826): 39S ribosomal protein L17, mitochondrial [K02879]
mRpL18 (100747324): 39S ribosomal protein L18, mitochondrial [K02881]
mRpL19 (100747618): 39S ribosomal protein L19, mitochondrial [K02884]
mRpL20 (100747819): 39S ribosomal protein L20, mitochondrial [K02887]
mRpL21 (100743916): 39S ribosomal protein L21, mitochondrial [K02888]
mRpL22 (100740919): 39S ribosomal protein L22, mitochondrial isoform X2 [K02890]
mRpL23 (100749886): probable 39S ribosomal protein L23, mitochondrial [K02892]
mRpL24 (100748099): probable 39S ribosomal protein L24, mitochondrial [K02895]
mRpL27 (100743821): 39S ribosomal protein L27, mitochondrial [K02899]
mRpL28 (100745448): 39S ribosomal protein L28, mitochondrial isoform X1 [K02902]
mRpL30 (100744721): 39S ribosomal protein L30, mitochondrial [K02907]
mRpL32 (100746174): 39S ribosomal protein L32, mitochondrial [K02911]
mRpL33 (100748301): 39S ribosomal protein L33, mitochondrial [K02913]
mRpL34 (100747575): 39S ribosomal protein L34, mitochondrial [K02914]
mRpL35 (100746685): 39S ribosomal protein L35, mitochondrial [K02916]
mRpL36 (105680645): uncharacterized protein LOC105680645 [K02919]
mRpL37 (100740240): 39S ribosomal protein L37, mitochondrial isoform X1 [K17418]
mRpL38 (100741487): 39S ribosomal protein L38, mitochondrial [K17419]
mRpL39 (100747085): 39S ribosomal protein L39, mitochondrial [K17420]
mRpL40 (100740141): 39S ribosomal protein L40, mitochondrial isoform X1 [K17421]
mRpL41 (100740719): 39S ribosomal protein L41, mitochondrial [K17422]
mRpL42 (100745391): 39S ribosomal protein L42, mitochondrial [K17423]
mRpL43 (100748627): 39S ribosomal protein L43, mitochondrial [K17424]
mRpL44 (100743729): 39S ribosomal protein L44, mitochondrial [K17425; EC 3.1.26.-]
mRpL45 (100749956): probable 39S ribosomal protein L45, mitochondrial [K17426]
mRpL46 (100743341): 39S ribosomal protein L46, mitochondrial [K17427]
mRpL47 (100746279): 39S ribosomal protein L47, mitochondrial [K17428]
mRpL48 (100744965): 39S ribosomal protein L48, mitochondrial [K17429]
mRpL49 (100743252): probable 39S ribosomal protein L49, mitochondrial [K17430]
mRpL50 (100743053): uncharacterized protein LOC100743053 [K17431]
mRpL51 (100740109): 39S ribosomal protein L51, mitochondrial [K17432]
mRpL52 (100745961): 39S ribosomal protein L52, mitochondrial [K17433]
mRpL53 (100749068): 39S ribosomal protein L53, mitochondrial [K17434]
mRpL54 (100741665): 39S ribosomal protein L54, mitochondrial [K17435]
mRpL55 (100742118): 39S ribosomal protein L55, mitochondrial [K17436]

Name of this pathway: Ribosome - Bombus impatiens (common eastern bumble bee)
KEGG pathway bim03010
Class: Genetic Information Processing > Translation
